Glyoxylate and dicarboxylate metabolism - Tropheryma whipplei Twist
KEGG pathway twh00630
Organism: Tropheryma whipplei Twist (Prokaryotes > Bacteria > Actinomycetota > Tropheryma)
The steps and any description are KEGG's general ones. This genome's genes are matched to them by orthology.
Class: Metabolism > Carbohydrate metabolism

## Reactions
Propanoyl-CoA => (S)-Methylmalonyl-CoA. ATP + Propanoyl-CoA + HCO3- <=> ADP + Orthophosphate + (S)-Methylmalonyl-CoA (R01859, EC 6.4.1.3). Catalysed by acetyl-CoA/propionyl-CoA/long-chain acyl-CoA carboxylase, biotin carboxylase, biotin carboxyl carrier protein: bccA (TWT_020); propionyl-CoA/long-chain acyl-CoA carboxylase carboxyl transferase subunit: pccB (TWT_023).
2-Phosphoglycolate => Glycolate. 2-Phosphoglycolate + H2O <=> Glycolate + Orthophosphate (R01334, EC 3.1.3.18). Catalysed by phosphoglycolate phosphatase: TWT_770.
Glycine => L-Serine. 5,10-Methylenetetrahydrofolate + Glycine + H2O <=> Tetrahydrofolate + L-Serine (R00945, EC 2.1.2.1). Catalysed by glycine hydroxymethyltransferase: glyA (TWT_635).
Glycine => Ammonia. Glycine + Tetrahydrofolate + NAD+ <=> 5,10-Methylenetetrahydrofolate + Ammonia + CO2 + NADH + H+ (R01221, EC 1.4.1.27). Catalysed by glycine cleavage system P protein (glycine dehydrogenase): gcvB (TWT_135); dihydrolipoyl dehydrogenase: lpd (TWT_502); glycine cleavage system T protein (aminomethyltransferase): gcvT (TWT_638); glycine cleavage system H protein: gcvH (TWT_637).
L-Glutamate => L-Glutamine. ATP + L-Glutamate + Ammonia <=> ADP + Orthophosphate + L-Glutamine (R00253, EC 6.3.1.2). Catalysed by glutamine synthetase: glnA (TWT_261).

## Modules complete in this genome
Glycine cleavage system (M00621)
